A KEGG organism pathway
Organism: Pseudoduganella plicata (Prokaryotes > Bacteria > Betaproteobacteria > Pseudoduganella)
Genes are placed on KEGG's reference pathway by orthology. The organism may not use every step.

## Genes
* nth (E1742_21755): endonuclease III [K10773; EC 3.2.2.-, 4.2.99.18]
* E1742_16450: uracil-DNA glycosylase [K03648; EC 3.2.2.27]
* mutY (E1742_18740): A/G-specific adenine glycosylase [K03575; EC 3.2.2.31]
* E1742_12820: DNA-3-methyladenine glycosylase [K03652; EC 3.2.2.21]
* mutM (E1742_18750): bifunctional DNA-formamidopyrimidine glycosylase/DNA-(apurinic or apyrimidinic site) lyase [K10563; EC 3.2.2.23, 4.2.99.18]
* E1742_19305: endonuclease [K05522; EC 3.2.2.-, 4.2.99.18]
* E1742_00010: DNA-3-methyladenine glycosylase 2 family protein [K01247; EC 3.2.2.21]
* E1742_10215: DNA-3-methyladenine glycosylase 2 [K01247; EC 3.2.2.21]
* E1742_19185: DNA-3-methyladenine glycosylase I [K01246; EC 3.2.2.20]
* E1742_13745: DUF4130 domain-containing protein [K21929; EC 3.2.2.27]
* E1742_25565: uracil-DNA glycosylase [K21929; EC 3.2.2.27]
* xth (E1742_20025): exodeoxyribonuclease III [K01142; EC 3.1.11.2]
* xth (E1742_23680): exodeoxyribonuclease III [K01142; EC 3.1.11.2]
* polA (E1742_20515): DNA polymerase I [K02335; EC 2.7.7.7]
* recJ (E1742_01960): single-stranded-DNA-specific exonuclease RecJ [K07462; EC 3.1.-.-]
* ligA (E1742_04960): NAD-dependent DNA ligase LigA [K01972; EC 6.5.1.2]

Name of this pathway: Base excision repair - Pseudoduganella plicata
KEGG pathway mpli03410
Class: Genetic Information Processing > Replication and repair
